MapMan bin: Solute transport > channels > chloride anion channel (VCCN)
Species: Salvia bowleyana
Database: MapMan bin assignment (PLAZA 5.0)
Identifier: 24.3.8
Parent bin: Solute transport > channels

Genes assigned to this bin (1):
- SalBow5G2271
